Chromatin organisation > DNA methylation > ROS1-mediated DNA demethylation > methylcytosine-specific DNA glycosylase (ROS1)
Aegilops tauschii, MapMan bin assignment (PLAZA 5.0)

Identifier: 12.5.3.1
Parent bin: Chromatin organisation > DNA methylation > ROS1-mediated DNA demethylation

Genes assigned to this bin (4):
AET1Gv20667600, AET1Gv20838000, AET3Gv20048800, AET5Gv20424300
